Pathway: Carbon fixation in photosynthetic organisms - Streptococcus ruminicola
KEGG pathway srum00710
Organism: Streptococcus ruminicola (Prokaryotes > Bacteria > Bacilli > Streptococcus)
The steps and any description are KEGG's general ones. This genome's genes are matched to them by orthology.
Class: Metabolism > Energy metabolism

Reductive pentose phosphate cycle (Calvin cycle) (module M00165, partly present):
1. CO2 + D-Ribulose 1,5-bisphosphate => 3-Phospho-D-glycerate. Reaction R00024. No gene is listed for this step.
2. 3-Phospho-D-glycerate => 3-Phospho-D-glyceroyl phosphate. ATP + 3-Phospho-D-glycerate <=> ADP + 3-Phospho-D-glyceroyl phosphate (R01512, EC 2.7.2.3). Catalysed by phosphoglycerate kinase: pgk (GPZ88_03195).
3. 3-Phospho-D-glyceroyl phosphate => D-Glyceraldehyde 3-phosphate. D-Glyceraldehyde 3-phosphate + Orthophosphate + NAD+ <=> 3-Phospho-D-glyceroyl phosphate + NADH + H+ (R01061, EC 1.2.1.12). Catalysed by glyceraldehyde 3-phosphate dehydrogenase (phosphorylating): gap (GPZ88_03200).
4. D-Glyceraldehyde 3-phosphate <=> Glycerone phosphate (R01015, EC 5.3.1.1). Catalysed by triosephosphate isomerase (TIM): GPZ88_01525.
5. D-Glyceraldehyde 3-phosphate + Glycerone phosphate => D-Fructose 1,6-bisphosphate. D-Fructose 1,6-bisphosphate <=> Glycerone phosphate + D-Glyceraldehyde 3-phosphate (R01068, EC 4.1.2.13). Catalysed by fructose-bisphosphate aldolase, class II: GPZ88_06010.
6. D-Fructose 1,6-bisphosphate => D-Fructose 6-phosphate. Reaction R00762. No gene is listed for this step.
7. D-Fructose 6-phosphate + D-Glyceraldehyde 3-phosphate <=> D-Erythrose 4-phosphate + D-Xylulose 5-phosphate (R01067, EC 2.2.1.1). Catalysed by transketolase: tkt (GPZ88_06480).
8. D-Erythrose 4-phosphate + Glycerone phosphate => Sedoheptulose 1,7-bisphosphate. Sedoheptulose 1,7-bisphosphate <=> Glycerone phosphate + D-Erythrose 4-phosphate (R01829, EC 4.1.2.13). Catalysed by fructose-bisphosphate aldolase, class II: GPZ88_06010.
9. From the product of step 7: D-Erythrose 4-phosphate + D-Fructose 6-phosphate => Sedoheptulose 7-phosphate + D-Glyceraldehyde 3-phosphate. Reaction R08575. No gene is listed for this step.
10. From the product of step 8: Sedoheptulose 1,7-bisphosphate => Sedoheptulose 7-phosphate. Reaction R01845. No gene is listed for this step.
11. Sedoheptulose 7-phosphate + D-Glyceraldehyde 3-phosphate <=> D-Ribose 5-phosphate + D-Xylulose 5-phosphate (R01641, EC 2.2.1.1). Catalysed by transketolase: tkt.
12. D-Ribose 5-phosphate <=> D-Ribulose 5-phosphate (R01056, EC 5.3.1.6). Catalysed by ribose 5-phosphate isomerase A: rpiA (GPZ88_08095).
13. From the product of step 11: D-Xylulose 5-phosphate => D-Ribulose 5-phosphate. D-Ribulose 5-phosphate <=> D-Xylulose 5-phosphate (R01529, EC 5.1.3.1). Catalysed by ribulose-phosphate 3-epimerase: GPZ88_03245.
14. D-Ribulose 5-phosphate => D-Ribulose 1,5-bisphosphate. Reaction R01523. No gene is listed for this step.

C4-dicarboxylic acid cycle, phosphoenolpyruvate carboxykinase type (module M00170, partly present):
1. Phosphoenolpyruvate => Oxaloacetate. Orthophosphate + Oxaloacetate <=> H2O + Phosphoenolpyruvate + CO2 (R00345, EC 4.1.1.31). Catalysed by phosphoenolpyruvate carboxylase: GPZ88_01550.
2. Oxaloacetate <=> L-Aspartate. Reaction R00355. No gene is listed for this step.
3. L-Aspartate <=> Oxaloacetate. Reaction R00355. No gene is listed for this step.
4. Oxaloacetate => Phosphoenolpyruvate. ATP + Oxaloacetate <=> ADP + Phosphoenolpyruvate + CO2 (R00341, EC 4.1.1.49). Catalysed by phosphoenolpyruvate carboxykinase (ATP): GPZ88_07550.
